Amino acids and related molecules in Zunongwangia mangrovi DSM 24499
Subsystem of EMBL GEMs Zunongwangia mangrovi DSM 24499, a genome-scale metabolic model of Zunongwangia mangrovi DSM 24499. It holds 10 reactions and 7 genes.
The model file names no subsystems; reactions are grouped by the subsystem or pathway that their identifiers have in BiGG, VMH, KEGG or MetaCyc, so a group may be only a fragment of its pathway.

1. Dihydroxy acid dehydratase  2 3 dihydroxy 3 methylpentanoate (DHAD3)
   (R)-2,3-Dihydroxy-3-methylpentanoate -> H2O + R 2 Oxo 3 methylpentanoate  (cytosol)

2. Isoleucine dehydrogenase (ILEDHr), EC 1.4.1.20, 1.4.1.9
   H2O + L-Isoleucine + NAD+ <-> H+ + NADH + Ammonium + R 2 Oxo 3 methylpentanoate  (cytosol)
   Genes: WP_092543439.1

3. Imidazole glycerol 3 phosphate synthase (IG3PS_1), EC 2.4.2.-, 4.1.3.-, 4.3.2.
   L-Glutamine + 5-[(5-phospho-1-deoxyribulos-1-ylamino)methylideneamino]-1-(5-phosphoribosyl)imidazole-4-carboxamide -> 5-Amino-1-(5-Phospho-D-ribosyl)imidazole-4-carboxamide + D-erythro-1-(Imidazol-4-yl)glycerol 3-phosphate + L-Glutamate + 2 H+  (cytosol)
   Genes: WP_092544554.1

4. Histidinol phosphate transaminase (HSTPTr), EC 2.6.1.9
   L-Glutamate + 3-(Imidazol-4-yl)-2-oxopropyl phosphate -> 2-Oxoglutarate + H+ + L-Histidinol phosphate  (cytosol)
   Genes: WP_092540831.1

5. Methylmalonate semialdehyde dehydrogenase  acylating (MMSDHir)
   CoA + NAD+ + S Methylmalonate semialdehyde -> CO2 + NADH + Propanoyl-CoA  (cytosol)

6. Ornithine carbamoyltransferase (OCBT_1), EC 2.1.3.3
   Carbamoyl phosphate + L Ornithine <-> L-Citrulline + H+ + Phosphate  (cytosol)
   Genes: WP_092542341.1

7. Phosphoribosyl AMP cyclohydrolase (PRAMPC_1), EC 3.5.4.19
   H+ + H2O + 1-(5-Phosphoribosyl)-AMP -> 1-(5-Phosphoribosyl)-5-[(5-phosphoribosylamino)methylideneamino]imidazole-4-carboxamide  (cytosol)
   Genes: WP_092544556.1

8. Tryptophanase  L cysteine (TRPAS1), EC 4.4.1.1, 4.4.1.28, 4.4.1.8
   L-Cysteine + H2O -> H+ + Hydrogen sulfide + Ammonium + Pyruvate  (cytosol)
   Genes: WP_092539637.1

9. L methionine S oxide reductase  trdrd (METSR_S1), EC 1.8.4.13, 1.8.4.14
   Reduced thioredoxin + L Methionine S oxide -> H2O + L-Methionine + Oxidized thioredoxin  (cytosol)
   Genes: WP_092543747.1

10. L methionine S oxide reductase  H2O2 (METSR_S2)
   Hydrogen peroxide + L-Methionine -> H2O + L Methionine S oxide  (cytosol)
   Genes: WP_092543747.1

Genes: WP_092540831.1, WP_092544554.1, WP_092543439.1, WP_092543747.1, WP_092542341.1, WP_092544556.1, WP_092539637.1